Phosphonate and phosphinate metabolism in Lachancea thermotolerans
Subsystem of ecModel_batch (Yeast-Species-GEMs, ec_Lachancea_thermotolerans_GEM), a genome-scale metabolic model of Lachancea thermotolerans. It holds 17 reactions and 3 genes.

reaction | equation | compartment | EC | gene rule | PMID
r_0885: phosphoethanolamine cytidyltransferase | CTP + H+ + O-phosphoethanolamine -> CDP-ethanolamine + diphosphate | cytoplasm | 2.7.7.14 | ECT1 [C5DI07_LACTC] | -
r_2520: ethanolaminephosphotransferase (1-16:0, 2-16:1), ER membrane | diglyceride (1-16:0, 2-16:1) + CDP-ethanolamine -> H+ + CMP + phosphatidylethanolamine (1-16:0, 2-16:1) | endoplasmic reticulum membrane | 2.7.8.1, 2.7.8.2 | EPT1 [YHR123W] | -
r_2521: ethanolaminephosphotransferase (1-16:1, 2-16:1), ER membrane | diglyceride (1-16:1, 2-16:1) + CDP-ethanolamine -> H+ + CMP + phosphatidylethanolamine (1-16:1, 2-16:1) | endoplasmic reticulum membrane | 2.7.8.1, 2.7.8.2 | EPT1 [YHR123W] | -
r_2522: ethanolaminephosphotransferase (1-18:0, 2-16:1), ER membrane | diglyceride (1-18:0, 2-16:1) + CDP-ethanolamine -> H+ + CMP + phosphatidylethanolamine (1-18:0, 2-16:1) | endoplasmic reticulum membrane | 2.7.8.1, 2.7.8.2 | EPT1 [YHR123W] | -
r_2523: ethanolaminephosphotransferase (1-18:1, 2-16:1), ER membrane | diglyceride (1-18:1, 2-16:1) + CDP-ethanolamine -> H+ + CMP + phosphatidylethanolamine (1-18:1, 2-16:1) | endoplasmic reticulum membrane | 2.7.8.1, 2.7.8.2 | EPT1 [YHR123W] | -
r_2524: ethanolaminephosphotransferase (1-16:0, 2-18:1), ER membrane | diglyceride (1-16:0, 2-18:1) + CDP-ethanolamine -> H+ + CMP + phosphatidylethanolamine (1-16:0, 2-18:1) | endoplasmic reticulum membrane | 2.7.8.1, 2.7.8.2 | EPT1 [YHR123W] | -
r_2525: ethanolaminephosphotransferase (1-16:1, 2-18:1), ER membrane | diglyceride (1-16:1, 2-18:1) + CDP-ethanolamine -> H+ + CMP + phosphatidylethanolamine (1-16:1, 2-18:1) | endoplasmic reticulum membrane | 2.7.8.1, 2.7.8.2 | EPT1 [YHR123W] | -
r_2526: ethanolaminephosphotransferase (1-18:0, 2-18:1), ER membrane | diglyceride (1-18:0, 2-18:1) + CDP-ethanolamine -> H+ + CMP + phosphatidylethanolamine (1-18:0, 2-18:1) | endoplasmic reticulum membrane | 2.7.8.1, 2.7.8.2 | EPT1 [YHR123W] | -
r_2527: ethanolaminephosphotransferase (1-18:1, 2-18:1), ER membrane | diglyceride (1-18:1, 2-18:1) + CDP-ethanolamine -> H+ + CMP + phosphatidylethanolamine (1-18:1, 2-18:1) | endoplasmic reticulum membrane | 2.7.8.1, 2.7.8.2 | EPT1 [YHR123W] | -
r_2528: cholinephosphotransferase (1-16:0, 2-16:1), ER membrane | diglyceride (1-16:0, 2-16:1) + CDP-choline -> H+ + CMP + phosphatidylcholine (1-16:0, 2-16:1) | endoplasmic reticulum membrane | 2.7.8.1, 2.7.8.2 | EPT1 [YHR123W] or CPT1 [C5DCS7_LACTC] | -
r_2529: cholinephosphotransferase (1-16:1, 2-16:1), ER membrane | diglyceride (1-16:1, 2-16:1) + CDP-choline -> H+ + CMP + phosphatidylcholine (1-16:1, 2-16:1) | endoplasmic reticulum membrane | 2.7.8.1, 2.7.8.2 | EPT1 [YHR123W] or CPT1 [C5DCS7_LACTC] | -
r_2530: cholinephosphotransferase (1-18:0, 2-16:1), ER membrane | diglyceride (1-18:0, 2-16:1) + CDP-choline -> H+ + CMP + phosphatidylcholine (1-18:0, 2-16:1) | endoplasmic reticulum membrane | 2.7.8.1, 2.7.8.2 | EPT1 [YHR123W] or CPT1 [C5DCS7_LACTC] | -
r_2531: cholinephosphotransferase (1-18:1, 2-16:1), ER membrane | diglyceride (1-18:1, 2-16:1) + CDP-choline -> H+ + CMP + phosphatidylcholine (1-18:1, 2-16:1) | endoplasmic reticulum membrane | 2.7.8.1, 2.7.8.2 | EPT1 [YHR123W] or CPT1 [C5DCS7_LACTC] | -
r_2532: cholinephosphotransferase (1-16:0, 2-18:1), ER membrane | diglyceride (1-16:0, 2-18:1) + CDP-choline -> H+ + CMP + phosphatidylcholine (1-16:0, 2-18:1) | endoplasmic reticulum membrane | 2.7.8.1, 2.7.8.2 | EPT1 [YHR123W] or CPT1 [C5DCS7_LACTC] | -
r_2533: cholinephosphotransferase (1-16:1, 2-18:1), ER membrane | diglyceride (1-16:1, 2-18:1) + CDP-choline -> H+ + CMP + phosphatidylcholine (1-16:1, 2-18:1) | endoplasmic reticulum membrane | 2.7.8.1, 2.7.8.2 | EPT1 [YHR123W] or CPT1 [C5DCS7_LACTC] | -
r_2534: cholinephosphotransferase (1-18:0, 2-18:1), ER membrane | diglyceride (1-18:0, 2-18:1) + CDP-choline -> H+ + CMP + phosphatidylcholine (1-18:0, 2-18:1) | endoplasmic reticulum membrane | 2.7.8.1, 2.7.8.2 | EPT1 [YHR123W] or CPT1 [C5DCS7_LACTC] | -
r_2535: cholinephosphotransferase (1-18:1, 2-18:1), ER membrane | diglyceride (1-18:1, 2-18:1) + CDP-choline -> H+ + CMP + phosphatidylcholine (1-18:1, 2-18:1) | endoplasmic reticulum membrane | 2.7.8.1, 2.7.8.2 | EPT1 [YHR123W] or CPT1 [C5DCS7_LACTC] | -